EMBL GEMs Novosphingobium rosa NBRC 15208: Glycolysis
Organism: Novosphingobium rosa NBRC 15208
3 reactions and 3 genes.
The model file names no subsystems; reactions are grouped by the subsystem or pathway that their identifiers have in BiGG, VMH, KEGG or MetaCyc, so a group may be only a fragment of its pathway.

reaction | equation | compartment | EC | gene rule | PMID
2DHGLCK: Dehydrogluconokinase | ATP + 2 H+ + 2-Dehydro-D-gluconate => ADP + 6-Phospho-2-dehydro-D-gluconate | cytosol | 2.7.1.13 | - | -
PGLCNDH: Phosphogluconate 2 dehydrogenase | NADPH + 6-Phospho-2-dehydro-D-gluconate <=> 6-Phospho-D-gluconate + 2 H+ + NADP+ | cytosol | 1.1.1.43 | WP_068091001.1 | -
GADktpp | FAD [cytosol] + D-Gluconate [periplasm] <=> FADH2 [cytosol] + 2-Dehydro-D-gluconate [periplasm] | several | 1.1.99.3 | WP_068091659.1 and WP_068093947.1 | -